Urea cycle in Paeniclostridium sordellii SSCC18392
Subsystem of AGORA2 Paeniclostridium sordellii SSCC18392, a genome-scale metabolic model of Paeniclostridium sordellii SSCC18392, version 2.01. It holds 4 reactions and 3 genes.
Reactions are grouped by the subsystem they have in other AGORA2 strains.

reaction | equation | compartment | EC | gene rule | PMID
ARGN: Arginase | L-arginine + H2O → Ornithine + Urea | cytoplasm | 3.5.3.1 | Paeniclostridium_sordellii_SSCC18392__.RAST.CDS.2187 | -
OCBT: ornithine carbamoyltransferase | Carbamoyl phosphate + Ornithine ⇌ L-citrulline + H+ + phosphate | cytoplasm | 2.1.3.3 | Paeniclostridium_sordellii_SSCC18392__.RAST.CDS.1879 | -
G5SADs: L-Glutamate 5-Semialdehyde Dehydratase (Spontaneous) | L-Glutamate 5-semialdehyde → 1-Pyrroline-5-carboxylate + H2O + H+ | cytoplasm | - | - | -
SPMS: Spermidine Synthase | S-Adenosylmethioninamine + Putrescine → 5-Methylthioadenosine + H+ + Spermidine | cytoplasm | 2.5.1.16 | Paeniclostridium_sordellii_SSCC18392__.RAST.CDS.1870 | -

Genes: Paeniclostridium_sordellii_SSCC18392__.RAST.CDS.2187, Paeniclostridium_sordellii_SSCC18392__.RAST.CDS.1879, Paeniclostridium_sordellii_SSCC18392__.RAST.CDS.1870